Threonine biosynthesis in Sulfurovum NBC37-1

Genome GCF_000010345.1 (Campylobacterota); 2 of 3 orthologous groups present.

- ThrB, Homoserine kinase (COG0083; EC 2.7.1.39): SUN_RS10230 (WP_012083736.1, 292 aa)
  L-homoserine + ATP = O-phospho-L-homoserine + ADP + H(+)
- ThrC, Threonine synthase (COG0498; EC 4.2.3.1): SUN_RS08400 (WP_012083384.1, 488 aa)
  O-phospho-L-homoserine + H2O = L-threonine + phosphate
Not found in this genome: SrkA (COG2334)
